Amino acid metabolism > pyruvate group amino acid biosynthesis > pyruvate-derived amino acids > leucine > 3-isopropylmalate dehydrogenase
Arabidopsis thaliana, MapMan bin assignment (MapMan store resource 532)

Identifier: 4.3.2.5.3
Parent bin: Amino acid metabolism > pyruvate group amino acid biosynthesis > pyruvate-derived amino acids > leucine

Genes assigned to this bin (3):
- IMD1 (isopropylmalate dehydrogenase 1)
- IMD3 (isopropylmalate dehydrogenase 3)
- IMD2 (isopropylmalate dehydrogenase 2)
